CoA synthesis in Helicobacter trogontum 50960 7
Subsystem of AGORA2 Helicobacter trogontum 50960 7, a genome-scale metabolic model of Helicobacter trogontum 50960 7, version 2.01. It holds 10 reactions and 8 genes.
Reactions are grouped by the subsystem they have in other AGORA2 strains.

1. acyl-carrier protein synthase, EC 2.7.8.7
   apoprotein + Coenzyme A → acyl carrier protein + proton + adenosine 3,5-bismonophosphate(4-)  (cytoplasm)
   Genes: C6H30_RS02420

2. 3-methyl-2-oxobutanoate hydroxymethyltransferase, EC 2.1.2.11
   3-methyl-2-oxobutanoate + Water + 5,10-Methylenetetrahydrofolate → 2-Dehydropantoate + 5,6,7,8-Tetrahydrofolate  (cytoplasm)
   Genes: C6H30_RS08575

3. 2 dehydropantoate 2 reductase, EC 1.1.1.169
   2-Dehydropantoate + proton + Nicotinamide adenine dinucleotide phosphate - reduced ⇌ Nicotinamide adenine dinucleotide phosphate + (R)-Pantoate  (cytoplasm)
   Genes: C6H30_RS05875

4. pantothenate synthase, EC 6.3.2.1
   beta-alanine + ATP + (R)-Pantoate → AMP + proton + (R)-Pantothenate + Diphosphate  (cytoplasm)
   Genes: C6H30_RS05245

5. Pantothenate Kinase, EC 2.7.1.33
   ATP + (R)-Pantothenate → D-4-Phosphopantothenate + ADP + proton  (cytoplasm)
   Genes: C6H30_RS04790

6. Phosphopantothenate-Cysteine Ligase, EC 6.3.2.-, 6.3.2.5
   D-4-Phosphopantothenate + ATP + L-cysteine → N-((R)-4-Phosphopantothenoyl)-L-cysteine + AMP + proton + Diphosphate  (cytoplasm)
   Genes: C6H30_RS05175

7. Phosphopantothenoylcysteine Decarboxylase, EC 4.1.1.36
   N-((R)-4-Phosphopantothenoyl)-L-cysteine + proton → Carbon dioxide + Pantetheine 4-phosphate  (cytoplasm)
   Genes: C6H30_RS05175 and C6H30_RS05175

8. Phosphopantetheine Adenylyltransferase (Ec 2.7.7.3)
   ATP + proton + Pantetheine 4-phosphate → Dephospho-CoA + Diphosphate  (cytoplasm)
   Genes: C6H30_RS05375

9. Dephospho Coenzyme A Kinase, EC 2.7.1.24
   ATP + Dephospho-CoA → ADP + Coenzyme A + proton  (cytoplasm)
   Genes: C6H30_RS04995

10. (R)-4-Phosphopantothenate:L-Cysteine Ligase Ec:6.3.2.5
   D-4-Phosphopantothenate + CTP + L-cysteine → N-((R)-4-Phosphopantothenoyl)-L-cysteine + CMP + proton + Diphosphate  (cytoplasm)
   Genes: C6H30_RS05175

Genes: C6H30_RS02420, C6H30_RS04995, C6H30_RS05875, C6H30_RS08575, C6H30_RS05245, C6H30_RS04790, C6H30_RS05175, C6H30_RS05375